One subsystem of Hypericibacter-adhaerens (paromita98/RECONSTRUCTION-OF-GENOME-SCALE-METABOLIC-MODEL), a genome-scale metabolic model of Hypericibacter adhaerens: 4 reactions.

1. ATP:cob(I)yrinic acid-a,c-diamide Cobeta-adenosyltransferase, EC 2.5.1.17
   ATP + Cob(I)yrinate diamide <-> Triphosphate + Adenosyl cobyrinate diamide  (cytosol)

2. ATP:cobinamide Cobeta-adenosyltransferase, EC 2.5.1.17
   ATP + Cobinamide <-> Triphosphate + Adenosyl cobinamide  (cytosol)

3. ATP:cob(I)alamin Co-beta-adenosyltransferase, EC 2.5.1.17
   ATP + Cbl <-> Triphosphate + Calomide  (cytosol)

4. cob(I)alamin adenosyltransferase, EC 2.5.1.17
   H2O + ATP + Cbl -> PPi + Phosphate + H+ + Calomide  (cytosol)

Subsystem: adenosylcobalamin salvage from cobalamin